3',5'-cyclic AMP degradation in Ciconia maguari

Class: Purine metabolism. Proteins placed by automatic annotation (unreviewed entries).

Sub-pathway: AMP from 3',5'-cyclic AMP
Step 1 of 1: 3',5'-cyclic-AMP phosphodiesterase (EC 3.1.4.53). Genes: Pde4b (CICMAG_R10275, A0A7L0ACD6), Pde4d_1 (CICMAG_R00835, A0A7L0B5S9)
  3',5'-cyclic AMP + H2O = AMP + H(+) [RHEA:25277]
